Tetrahydrofolate biosynthesis in Ancylobacter tetraedralis

Class: Cofactor biosynthesis. Proteins placed by automatic annotation (unreviewed entries).

Sub-pathway: 2-amino-4-hydroxy-6-hydroxymethyl-7,8-dihydropteridine diphosphate from 7,8-dihydroneopterin triphosphate
Step 3 of 4: dihydroneopterin aldolase (EC 4.1.2.25). Genes: FHS55_000424 (A0A839Z6W1)
  7,8-dihydroneopterin = 6-hydroxymethyl-7,8-dihydropterin + glycolaldehyde [RHEA:10540]

Sub-pathway: 7,8-dihydrofolate from 2-amino-4-hydroxy-6-hydroxymethyl-7,8-dihydropteridine diphosphate and 4-aminobenzoate
Step 1 of 2: dihydropteroate synthase (EC 2.5.1.15). Genes: FHS55_000349 (A0A839Z462)
  (7,8-dihydropterin-6-yl)methyl diphosphate + 4-aminobenzoate = 7,8-dihydropteroate + diphosphate [RHEA:19949]
Step 2 of 2: tetrahydrofolate synthase (EC 6.3.2.17); dihydrofolate synthase (EC 6.3.2.12). Genes: FHS55_001249 (A0A839Z1Q4)
  (6S)-5,6,7,8-tetrahydrofolyl-(gamma-L-Glu)(n) + L-glutamate + ATP = (6S)-5,6,7,8-tetrahydrofolyl-(gamma-L-Glu)(n+1) + ADP + phosphate + H(+) [RHEA:10580]
  7,8-dihydropteroate + L-glutamate + ATP = 7,8-dihydrofolate + ADP + phosphate + H(+) [RHEA:23584]
  10-formyltetrahydrofolyl-(gamma-L-Glu)(n) + L-glutamate + ATP = 10-formyltetrahydrofolyl-(gamma-L-Glu)(n+1) + ADP + phosphate + H(+) [RHEA:51904]
  (6R)-5,10-methylenetetrahydrofolyl-(gamma-L-Glu)(n) + L-glutamate + ATP = (6R)-5,10-methylenetetrahydrofolyl-(gamma-L-Glu)(n+1) + ADP + phosphate + H(+) [RHEA:51912]

Sub-pathway: 5,6,7,8-tetrahydrofolate from 7,8-dihydrofolate
Step 1 of 1: dihydrofolate reductase (EC 1.5.1.3). Genes: FHS55_003058 (A0A839ZCP5)
  (6S)-5,6,7,8-tetrahydrofolate + NADP(+) = 7,8-dihydrofolate + NADPH + H(+) [RHEA:15009]

Not placed at a step:
Other members. Genes: FHS55_000350 (A0A839YZ17)
